Organism: Chitinophaga ginsengisoli. Proteins placed by automatic annotation (unreviewed entries).

Member: tRNA-guanosine(34) preQ1 transglycosylase (EC 2.4.2.29). Genes: tgt (CLV42_10362, A0A2P8GGL3)
  7-aminomethyl-7-carbaguanine + guanosine(34) in tRNA = 7-aminomethyl-7-carbaguanosine(34) in tRNA + guanine [RHEA:24104]
Member: S-adenosylmethionine:tRNA ribosyltransferase-isomerase (EC 2.4.99.17). Genes: queA (CLV42_110142, A0A2P8FZ43)
  7-aminomethyl-7-carbaguanosine(34) in tRNA + S-adenosyl-L-methionine = epoxyqueuosine(34) in tRNA + adenine + L-methionine + 2 H(+) [RHEA:32155]
Member: epoxyqueuosine reductase (EC 1.17.99.6). Genes: queG (CLV42_1245, A0A2P8FGJ4)
  epoxyqueuosine(34) in tRNA + AH2 = queuosine(34) in tRNA + A + H2O [RHEA:32159]

Pathway: tRNA-queuosine biosynthesis (trna modification) in Chitinophaga ginsengisoli.
